Arginine biosynthesis - Bacteroides mucinivorans CG01
KEGG pathway bmuc00220
Organism: Bacteroides mucinivorans CG01
Derived from the reference map by orthology, which does not show that the pathway is active here.
Only part of this genome's gene assignments is listed here.
Class: Metabolism > Amino acid metabolism

## Reactions
- N-Acetyl-L-glutamate => N-Acetyl-L-glutamate 5-phosphate. ATP + N-Acetyl-L-glutamate <=> ADP + N-Acetyl-L-glutamate 5-phosphate (R02649, EC 2.7.2.8). Catalysed by acetylglutamate kinase: argB (VCM39_21015).
- N-Acetyl-L-glutamate 5-phosphate => N-Acetyl-L-glutamate 5-semialdehyde. N-Acetyl-L-glutamate 5-semialdehyde + Orthophosphate + NADP+ <=> N-Acetyl-L-glutamate 5-phosphate + NADPH + H+ (R03443, EC 1.2.1.38). Catalysed by N-acetyl-gamma-glutamyl-phosphate reductase: argC (VCM39_19630).
- N-(L-Arginino)succinate => L-Arginine + Fumarate. N-(L-Arginino)succinate <=> Fumarate + L-Arginine (R01086, EC 4.3.2.1). Catalysed by argininosuccinate lyase: argH (VCM39_19745).
- L-Glutamine => Ammonia. L-Glutamine + H2O <=> L-Glutamate + Ammonia (R00256, EC 3.5.1.2). Catalysed by glutaminase: glsA (VCM39_19425).
